67826.48 (emmamglass/ProbioticsAndWomensHealth): Benzoate degradation
Organism: Citrobacter sedlakii
22 reactions and 34 genes.
The model file names no subsystems; reactions are grouped by the subsystem or pathway that their identifiers have in BiGG, VMH, KEGG or MetaCyc, so a group may be only a fragment of its pathway.
Identifiers like cir:C2U53_22230 are KEGG genes, often of other species, which seem to stand in for this genome's matching genes.

- NADH + O2 + H+ + Benzoate -> cis-1,2-dihydroxybenzoate + NAD in the cytosol. benzoate 1,2-dioxygenase (EC 1.14.12.10), encoded by cir:C2U53_22230 or eae:EAE_19895 or efe:EFER_1484.
- cis-1,2-dihydroxybenzoate + NAD -> NADH + CO2 + Catechol in the cytosol. (1R,6S)-1,6-Dihydroxycyclohexa-2,4-Diene-1-Carboxylate:Nad+ Oxidoreductase (Decarboxylating) (EC 1.3.1.25), encoded by rpln:B1209_13860.
- Catechol + O2 -> cis,cis-Muconate + 2 H+ in the cytosol. Catechol:oxygen 1,2-oxidoreductase(decyclizing) (EC 1.13.11.1), encoded by caf:AL524_15065.
- H+ + cis,cis-Muconate <-> (+)-Muconolactone in the cytosol. 2,5-Dihydro-5-oxofuran-2-acetate lyase (decyclizing) (EC 5.5.1.1), encoded by caf:AL524_15055.
- (+)-Muconolactone -> 3-oxoadipate-enol-lactone in the cytosol. (S)-5-oxo-2,5-dihydrofuran-2-acetate delta3-delat2-isomerase (EC 5.3.3.4), encoded by cfar:CI104_13200.
- 3-oxoadipate-enol-lactone + H2O <-> H+ + 3-Oxoadipate in the cytosol. 4-Carboxymethylbut-3-en-4-olide enol-lactonohydrolase (EC 3.1.1.24), encoded by cro:ROD_16641 or llu:AKJ09_02274 or salf:SMD44_06950 or nja:NSJP_3744.
- 3-Oxoadipate + Succinyl-CoA <-> 3-Oxoadipyl-CoA + Succinate in the cytosol. Succinyl-CoA:3-oxoadipate CoA-transferase (EC 2.8.3.6), encoded by cir:C2U53_22805 or caf:AL524_14495.
- NADPH + O2 + H+ + Benzoate -> NADP + cis-1,2-dihydroxybenzoate in the cytosol. rxn03898 (EC 1.14.12.10), encoded by cir:C2U53_22230 or eae:EAE_19895 or efe:EFER_1484.
- 2-Hydroxycyclohexane-1-carboxyl-CoA + NAD -> 2-Oxocyclohexane-1-carbonyl-CoA + NADH + H+ in the cytosol. rxn03864 (EC 1.1.1.-), encoded by sen:SACE_4767.
- 3-Hydroxypimelyl-CoA + NAD <-> 3-Ketopimelyl-CoA + NADH + H+ in the cytosol. 3-hydroxypimeloyl-CoA:NAD+ oxidoreductase (EC 1.1.1.259), encoded by cfar:CI104_24650 or caf:AL524_10335.
- CoA + 3-Ketopimelyl-CoA <-> Glutaryl-CoA + Acetyl-CoA in the cytosol. dicarboxylate 3oxoacyl-coa thiolase (c7:0) (EC 2.3.1.-), encoded by cfar:CI104_17835 or ecln:ECNIH4_21675 or cfar:CI104_13795.
- Parapyruvate <-> 2 Pyruvate in the cytosol. 4-Hydroxy-4-Methyl-2-Oxoglutarate Pyruvate-Lyase (Pyruvate-Forming) (EC 4.1.3.17), encoded by mll:B1R94_23490 or vam:C4F17_08315.
- 4-Carboxy-4-hydroxy-2-oxoadipate <-> Pyruvate + Oxaloacetate in the cytosol. 4-Carboxy-4-Hydroxy-2-Oxoadipate Oxaloacetate-Lyase (Pyruvate-Forming) (EC 4.1.3.17), encoded by mll:B1R94_23490 or vam:C4F17_08315.
- 4-Carboxymuconolactone + H+ -> 3-oxoadipate-enol-lactone + CO2 in the cytosol. 4-Carboxymuconolactone carboxy-lyase (EC 4.1.1.44), encoded by cro:ROD_16631 or caf:AL524_04440 or salf:SMD44_06950 or cuh:BJN34_06445.
- 4-Carboxymuconolactone -> 3-Carboxy-cis,cis-muconate + H+ in the cytosol. 2-Carboxy-2,5-dihydro-5-oxofuran-2-acetate lyase (decyclizing) (EC 5.5.1.2), encoded by cama:F384_07730.
- Hexahydrobenzoic acid + ATP + CoA -> Cyclohexane-1-carboxyl-CoA + PPi + AMP + H+ in the cytosol. rxn03896 (EC 6.2.1.-), encoded by psei:GCE65_03965.
- 3-Hydroxybenzoate + NADH + O2 + H+ -> H2O + NAD + Gentisate in the cytosol. 3-hydroxybenzoate,NADH:oxygen oxidoreductase (6-hydroxylating) (EC 1.14.13.24), encoded by art:Arth_2055 or caf:AL524_11385.
- NADPH + O2 + H+ + 4-Hydroxybenzoate -> Protocatechuate + H2O + NADP in the cytosol. 4-Hydroxybenzoate,Nadph:Oxygen Oxidoreductase (3-Hydroxylating) (EC 1.14.13.2, 1.14.13.33), encoded by cir:C2U53_13700.
- O2 + Protocatechuate -> 3-Carboxy-cis,cis-muconate + 2 H+ in the cytosol. Protocatechuate:oxygen 3,4-oxidoreductase (decyclizing) (EC 1.13.11.3), encoded by cro:ROD_16131 or cro:ROD_16141.
- 4-Oxalomesaconate <-> 4-Carboxy-2-hydroxyhexa-2,4-dienedioate in the cytosol. rxn07630 (EC 5.3.3.10), encoded by pig:EGT29_21015.
- NADPH + H+ + Acetoacetyl-CoA <-> NADP + (S)-3-Hydroxybutyryl-CoA in the cytosol. (S)-3-Hydroxybutanoyl-CoA:NADP+ oxidoreductase (EC 1.1.1.157), encoded by cif:AL515_12195.
- 2-Hydroxymuconic semialdehyde + H2O -> Formate + H+ + Oxopent-4-enoate in the cytosol. 2-Hydroxymuconate-Semialdehyde Formylhydrolase (EC 3.7.1.9), encoded by ica:Intca_1090.

Genes: caf:AL524_15065, cir:C2U53_22230, eae:EAE_19895, efe:EFER_1484, cir:C2U53_22805, caf:AL524_14495, sen:SACE_4767, cfar:CI104_24650, caf:AL524_10335, mll:B1R94_23490, vam:C4F17_08315, cfar:CI104_17835, ecln:ECNIH4_21675, cfar:CI104_13795, cro:ROD_16631, caf:AL524_04440, salf:SMD44_06950, cuh:BJN34_06445, caf:AL524_15055, cama:F384_07730, cro:ROD_16641, llu:AKJ09_02274, nja:NSJP_3744, psei:GCE65_03965, art:Arth_2055, caf:AL524_11385, cir:C2U53_13700, rpln:B1209_13860, cfar:CI104_13200, pig:EGT29_21015, cro:ROD_16131, cro:ROD_16141, cif:AL515_12195, ica:Intca_1090